Archaeal ribosomal proteins in Cuniculiplasma divulgatum PM4 JCM 30641

Genome GCF_900090055.1 (Thermoplasmatota); 24 of 33 orthologous groups present.

- Rpl7Ae, Ribosomal protein L7Ae (RNA K-turn-binding protein) (COG1358): CPM_RS06420 (WP_077076860.1, 122 aa)
- RPP1A, Ribosomal protein L12E/L44/L45/RPP1/RPP2 (COG2058): CPM_RS00950 (WP_021789290.1, 101 aa)
- RPL15A, Ribosomal protein L15E (COG1632): CPM_RS02080 (WP_021789072.1, 198 aa)
- RPL18A, Ribosomal protein L18E (COG1727): CPM_RS07035 (WP_077076874.1, 122 aa)
- RPL19A, Ribosomal protein L19E (COG2147): CPM_RS07405 (WP_021790147.1, 149 aa)
- RPL21A, Ribosomal protein L21E (COG2139): CPM_RS01600 (WP_021789166.1, 98 aa)
- RPL24A, Ribosomal protein L24E (COG2075): CPM_RS06410 (WP_021788937.1, 93 aa)
- RPL31A, Ribosomal protein L31E (COG2097): CPM_RS09090 (WP_021789668.1, 89 aa)
- Rpl32e, Ribosomal protein L32E (COG1717): CPM_RS07410 (WP_021790148.1, 136 aa)
- RPL43A, Ribosomal protein L37AE/L43A (COG1997): CPM_RS01585 (WP_021789168.1, 86 aa)
- RPL37A, Ribosomal protein L37E (COG2126): CPM_RS09690 (WP_077076882.1, 54 aa)
- RPL39, Ribosomal protein L39E (COG2167): CPM_RS09085 (WP_077076725.1, 51 aa)
- RPL40A, Ribosomal protein L40E (COG1552): CPM_RS05830 (WP_077076369.1, 414 aa), CPM_RS06595 (WP_021788900.1, 49 aa)
- RPL42A, Ribosomal protein L44E (COG1631): CPM_RS07330 (WP_021790132.1, 94 aa)
- RPS3A, Ribosomal protein S3AE (COG1890): CPM_RS06685 (WP_021788882.1, 214 aa)
- RPS4A, Ribosomal protein S4E (COG1471): CPM_RS07435 (WP_021790153.1, 237 aa)
- RPS6A, Ribosomal protein S6E (S10) (COG2125): CPM_RS08045 (WP_021790424.1, 129 aa)
- RPS8A, Ribosomal protein S8E (COG2007): CPM_RS03465 (WP_077076089.1, 125 aa)
- RPS17A, Ribosomal protein S17E (COG1383): CPM_RS05605 (WP_077076340.1, 77 aa)
- RPS19A, Ribosomal protein S19E (S16A) (COG2238): CPM_RS09075 (WP_021789671.1, 150 aa)
- RPS24A, Ribosomal protein S24E (COG2004): CPM_RS06050 (WP_021789016.1, 99 aa)
- RPS27ae, Ribosomal protein S27AE (COG1998): CPM_RS06055 (WP_077076398.1, 53 aa)
- RPS27A, Ribosomal protein S27E (COG2051): CPM_RS07325 (WP_021790131.1, 65 aa)
- RPS28A, Ribosomal protein S28E/S33 (COG2053): CPM_RS06415 (WP_021788936.1, 69 aa)
Not found in this genome: RPL13 (COG4352), RPL14A (COG2163), RPL20A (COG2157), RPL30E (COG1911), RPL34A (COG2174), Rpl35A (COG2451), RPS25 (COG4901), RPS26B (COG4830), RPS30 (COG4919)
